Pathway: Cardiac muscle contraction - Athene noctua (little owl)
KEGG pathway anoc04260
Organism: Athene noctua (little owl) (Eukaryotes > Animals > Birds > Strigiformes)
The steps and any description are KEGG's general ones. This genome's genes are matched to them by orthology.
Only part of this genome's gene assignments is listed here.
Class: Organismal Systems > Circulatory system

[Interactions and regulation (reference wiring, genes placed by orthology)]
TNNT2 binds TPM4.
TPM4 binds ACTC1.
ACTC1 binds MYL2/MYL3/141970105 [MYL4].
ACTC1 dissociates from MYL2/MYL3/141970105 [MYL4].

[Genes]
UQCRC2 (141966584): ubiquinol-cytochrome c reductase core subunit 2 [K00415]
UQCRH (141960587): ubiquinol-cytochrome c reductase subunit 6 [K00416]
UQCRQ (141964921): ubiquinol-cytochrome c reductase subunit 8 [K00418]
UQCR10 (141967324): ubiquinol-cytochrome c reductase subunit 9 [K00419]
ASPH (141957432): aspartate beta-hydroxylase [K00476; EC 1.14.11.16]
FXYD2 (141970609): sodium/potassium-transporting ATPase subunit gamma (FXYD domain-containing ion transport regulator 2) [K01538]
ATP1B1 (141956906): sodium/potassium-transporting ATPase subunit beta [K01540]
ATP1B3 (141963418): sodium/potassium-transporting ATPase subunit beta [K01540]
ATP1B4 (141964829): sodium/potassium-transporting ATPase subunit beta [K01540]
COX4I1 (141963663): cytochrome c oxidase subunit 4 [K02263]
COX5A (141965687): cytochrome c oxidase subunit 5a [K02264]
COX5B (141971291): cytochrome c oxidase subunit 5b [K02265]
COX6A1 (141967408): cytochrome c oxidase subunit 6a [K02266]
COX6B1 (141972483): cytochrome c oxidase subunit 6b [K02267]
COX6C (141957330): cytochrome c oxidase subunit 6c [K02268]
COX7A2 (141956019): cytochrome c oxidase subunit 7a [K02270]
COX7A2L (141956457): cytochrome c oxidase subunit 7a [K02270]
COX7B (141964542): cytochrome c oxidase subunit 7b [K02271]
COX7C (141973702): cytochrome c oxidase subunit 7c [K02272]
CACNA1C (141958986): voltage-dependent calcium channel L type alpha-1C [K04850]
CACNA1D (141964359): voltage-dependent calcium channel L type alpha-1D [K04851]
CACNA1S (141969684): voltage-dependent calcium channel L type alpha-1S [K04857]
CACNA2D1 (141959406): voltage-dependent calcium channel alpha-2/delta-1 [K04858]
CACNA2D3 (141964149): voltage-dependent calcium channel alpha-2/delta-3 [K04860]
CACNG1 (141967947): voltage-dependent calcium channel gamma-1 [K04866]
CACNG3 (141966464): voltage-dependent calcium channel gamma-3 [K04868]
CACNG4 (141967971): voltage-dependent calcium channel gamma-4 [K04869]
CACNG5 (141967836): voltage-dependent calcium channel gamma-5 [K04870]
RYR2 (141956337): ryanodine receptor 2 [K04962]
SLC9A1 (141969950): solute carrier family 9 (sodium/hydrogen exchanger), member 1 [K05742]
SLC8A3 (141962086): solute carrier family 8 (sodium/calcium exchanger) [K05849]
SLC8A1 (141971389): solute carrier family 8 (sodium/calcium exchanger) [K05849]
SLC8A2 (141972742): solute carrier family 8 (sodium/calcium exchanger) [K05849]
ATP2A2 (141967257): P-type Ca2+ transporter type 2A [K05853; EC 7.2.2.10]
ATP2A3 (141968143): P-type Ca2+ transporter type 2A [K05853; EC 7.2.2.10]
141972909: P-type Ca2+ transporter type 2A [K05853; EC 7.2.2.10]
MYL2 (141967294): myosin regulatory light chain 2 [K10351]
TPM4 (141970894): tropomyosin 4 [K10375]
SLC9A7 (141961269): solute carrier family 9 (sodium/hydrogen exchanger), member 6/7 [K12041]
SLC9A6 (141964772): solute carrier family 9 (sodium/hydrogen exchanger), member 6/7 [K12041]
TNNT2 (141969445): troponin T, cardiac muscle [K12045]
ACTC1 (141962138): actin, alpha cardiac muscle [K12314]
MYL3 (141958248): myosin light chain 3 [K12749]
141970105: myosin light chain 4 [K12750]
TRDN (141956145): triadin [K23449]
